Cell wall organisation > cutin and suberin > cuticular lipid formation > alkane-forming pathway > CER1-CER3 alkane-forming complex > electron supply module
Glycine max, MapMan bin assignment (MapMan store resource 533)

Identifier: 21.9.1.7.1.3
Parent bin: Cell wall organisation > cutin and suberin > cuticular lipid formation > alkane-forming pathway > CER1-CER3 alkane-forming complex
Child terms with annotated genes: Cell wall organisation > cutin and suberin > cuticular lipid formation > alkane-forming pathway > CER1-CER3 alkane-forming complex > electron supply module > NADH:cytochrome-b5 reductase (CBR) (5); Cell wall organisation > cutin and suberin > cuticular lipid formation > alkane-forming pathway > CER1-CER3 alkane-forming complex > electron supply module > electron shuttle hemoprotein (Cyt-b5) (13)

Cell wall organisation > cutin and suberin > cuticular lipid formation > alkane-forming pathway > CER1-CER3 alkane-forming complex > electron supply module > NADH:cytochrome-b5 reductase (CBR) (5):
LOC100816447, LOC100784114, LOC100805390, LOC100809584, LOC100812559

Cell wall organisation > cutin and suberin > cuticular lipid formation > alkane-forming pathway > CER1-CER3 alkane-forming complex > electron supply module > electron shuttle hemoprotein (Cyt-b5) (13):
CB5-A2 glyma.04g044300 LOC100305546 LOC100305929 LOC100306380 LOC100306652 LOC100500069 LOC100500537 LOC100500611 LOC100785360 LOC100788796 LOC100798640 LOC113001935
